Menaquinone biosynthesis in Rahnella woolbedingensis

Class: Quinol/quinone metabolism. Proteins placed by automatic annotation (unreviewed entries).

Sub-pathway: menaquinol from 1,4-dihydroxy-2-naphthoate
Step 1 of 2: 1,4-dihydroxy-2-naphthoate polyprenyltransferase (EC 2.5.1.74). Genes: menA (D6C13_12895, A0A419N8S4)
  an all-trans-polyprenyl diphosphate + 1,4-dihydroxy-2-naphthoate + H(+) = a 2-demethylmenaquinol + CO2 + diphosphate [RHEA:26478]
Step 2 of 2: demethylmenaquinone methyltransferase (EC 2.1.1.163); 2-methoxy-6-polyprenyl-1,4-benzoquinol methylase (EC 2.1.1.201). Genes: ubiE (D6C13_21755, A0A419N3R2)
  a 2-demethylmenaquinol + S-adenosyl-L-methionine = a menaquinol + S-adenosyl-L-homocysteine + H(+) [RHEA:42640]
  a 2-methoxy-6-(all-trans-polyprenyl)benzene-1,4-diol + S-adenosyl-L-methionine = a 5-methoxy-2-methyl-3-(all-trans-polyprenyl)benzene-1,4-diol + S-adenosyl-L-homocysteine + H(+) [RHEA:28286]

Not placed at a step:
Member: o-succinylbenzoate synthase (EC 4.2.1.113). Genes: menC (D6C13_06985, A0A419NB17)
  (1R,6R)-6-hydroxy-2-succinyl-cyclohexa-2,4-diene-1-carboxylate = 2-succinylbenzoate + H2O [RHEA:10196]
Member: isochorismate synthase (EC 5.4.4.2). Genes: menF (D6C13_07005, A0A419NBG5)
  chorismate = isochorismate [RHEA:18985]
Member: 2-succinyl-5-enolpyruvyl-6-hydroxy-3-cyclohexene-1-carboxylic-acid synthase (EC 2.2.1.9). Genes: menD (D6C13_07000, A0A419NBD3)
  isochorismate + 2-oxoglutarate + H(+) = 5-enolpyruvoyl-6-hydroxy-2-succinyl-cyclohex-3-ene-1-carboxylate + CO2 [RHEA:25593]
Member: 2-succinyl-6-hydroxy-2,4-cyclohexadiene-1-carboxylate synthase (EC 4.2.99.20). Genes: menH (D6C13_06995, A0A419NB61)
  5-enolpyruvoyl-6-hydroxy-2-succinyl-cyclohex-3-ene-1-carboxylate = (1R,6R)-6-hydroxy-2-succinyl-cyclohexa-2,4-diene-1-carboxylate + pyruvate [RHEA:25597]
Member: 1,4-dihydroxy-2-naphthoyl-CoA synthase (EC 4.1.3.36). Genes: menB (D6C13_06990, A0A419NAX9)
  2-succinylbenzoyl-CoA + H(+) = 1,4-dihydroxy-2-naphthoyl-CoA + H2O [RHEA:26562]
